A KEGG organism pathway
Organism: Tistrella mobilis (Prokaryotes > Bacteria > Alphaproteobacteria > Tistrella)
Projected from a reference pathway through KEGG orthologs, so not all of it need apply to this organism.

Reactions:
3-[(3aS,4S,5R,7aS)-5-Hydroxy-7a-methyl-1-oxooctahydro-1H-inden-4-yl]-3-oxopropanoyl-CoA => Acetyl-CoA + (3aS,4S,5R,7aS)-5-Hydroxy-7a-methyl-1-oxooctahydro-1H-indene-4-carboxyl-CoA. 3-[(3aS,4S,5R,7aS)-5-Hydroxy-7a-methyl-1-oxooctahydro-1H-inden-4-yl]-3-oxopropanoyl-CoA + CoA <=> (3aS,4S,5R,7aS)-5-Hydroxy-7a-methyl-1-oxooctahydro-1H-indene-4-carboxyl-CoA + Acetyl-CoA (R13479, EC 2.3.1.16). Catalysed by acetyl-CoA acyltransferase: TMO_2408, TMO_c0429, fadA (TMO_c0784).
9-Carboxy-6-methyl-3,7-dioxononanoyl-CoA => Acetyl-CoA + 7-Carboxy-4-methyl-5-oxoheptanoyl-CoA. 9-Carboxy-6-methyl-3,7-dioxononanoyl-CoA + CoA <=> 7-Carboxy-4-methyl-5-oxoheptanoyl-CoA + Acetyl-CoA (R13483, EC 2.3.1.16). Catalysed by acetyl-CoA acyltransferase: TMO_2408, TMO_c0429, fadA.
(25R)-3-Oxocholest-4-en-26-oyl-CoA <=> (25S)-3-Oxocholest-4-en-26-oyl-CoA (R13462, EC 5.1.99.4). Catalysed by alpha-methylacyl-CoA racemase: TMO_0694, TMO_a0051, TMO_a0519.
3,24-Dioxocholest-4-en-26-oyl-CoA => Propanoyl-CoA + 3-Oxochol-4-en-24-oyl-CoA. 3,24-Dioxocholest-4-en-26-oyl-CoA + CoA <=> 3-Oxochol-4-en-24-oyl-CoA + Propanoyl-CoA (R13467, EC 2.3.1.16). Catalysed by acetyl-CoA acyltransferase: TMO_2408, TMO_c0429, fadA.
3,22-Dioxochol-4-en-24-oyl-CoA => Acetyl-CoA + 3-Oxopregnene-20-carboxyl-CoA. 3,22-Dioxochol-4-en-24-oyl-CoA + CoA <=> 3-Oxopregnene-20-carboxyl-CoA + Acetyl-CoA (R13471, EC 2.3.1.16). Catalysed by acetyl-CoA acyltransferase: TMO_2408, TMO_c0429, fadA.

The pathway described above: Steroid degradation - Tistrella mobilis
KEGG pathway tmo00984
Class: Metabolism > Xenobiotics biodegradation and metabolism
